Organism: Cuneatibacter caecimuris. Proteins placed by automatic annotation (unreviewed entries).

Sub-pathway: L-valine from pyruvate
Step 1 of 4: acetolactate synthase (EC 2.2.1.6). Genes: EV209_1962 (A0A4Q7PK50), EV209_0051 (A0A4Q7PM05), EV209_0970 (A0A4Q7PPB2), EV209_0971 (A0A4Q7PPJ6)
  2 pyruvate + H(+) = (2S)-2-acetolactate + CO2 [RHEA:25249]
Step 2 of 4: ketol-acid reductoisomerase (NADP(+)) (EC 1.1.1.86); ketol-acid reductoisomerase [NAD(P)(+)] (EC 1.1.1.383). Genes: ilvC (EV209_0049, A0A4Q7PM21)
  (2R)-2,3-dihydroxy-3-methylbutanoate + NADP(+) = (2S)-2-acetolactate + NADPH + H(+) [RHEA:22068]
  (2R,3R)-2,3-dihydroxy-3-methylpentanoate + NADP(+) = (S)-2-ethyl-2-hydroxy-3-oxobutanoate + NADPH + H(+) [RHEA:13493]
Step 3 of 4: dihydroxy-acid dehydratase (EC 4.2.1.9). Genes: ilvD (EV209_1961, A0A4Q7PJ55)
  (2R,3R)-2,3-dihydroxy-3-methylpentanoate = (S)-3-methyl-2-oxopentanoate + H2O [RHEA:27694]
  (2R)-2,3-dihydroxy-3-methylbutanoate = 3-methyl-2-oxobutanoate + H2O [RHEA:24809]
Step 4 of 4: branched-chain-amino-acid transaminase (EC 2.6.1.42). Genes: EV209_0531 (A0A4Q7PQ33)
  L-leucine + 2-oxoglutarate = 4-methyl-2-oxopentanoate + L-glutamate [RHEA:18321]
  L-valine + 2-oxoglutarate = 3-methyl-2-oxobutanoate + L-glutamate [RHEA:24813]
  L-isoleucine + 2-oxoglutarate = (S)-3-methyl-2-oxopentanoate + L-glutamate [RHEA:24801]

Pathway: L-valine biosynthesis (amino-acid biosynthesis) in Cuneatibacter caecimuris.
